Organism: Brachypodium distachyon
Source: BrachypodiumCyc table of 20230103 (computationally predicted pathway/genome database)

Reaction steps:
1. 2 ATP + L-glutamine + hydrogen carbonate + H2O => L-glutamate + carbamoyl phosphate + 2 ADP + phosphate + 2 H+ (EC 6.3.5.5)
   enzyme: carbamoyl phosphate synthetase, encoded by Bradi2g41480, Bradi3g05360
2. L-aspartate + carbamoyl phosphate => H+ + N-carbamoyl-L-aspartate + phosphate (EC 2.1.3.2)
   enzyme: aspartate carbamoyltransferase, encoded by Bradi3g18990
3. H+ + N-carbamoyl-L-aspartate => (S)-dihydroorotate + H2O (EC 3.5.2.3)
   enzyme: dihydroorotase, encoded by Bradi2g49710
4. an electron-transfer quinone + (S)-dihydroorotate [in] => an electron-transfer quinol + orotate [in] (EC 1.3.5.2; location: inner membrane (sensu Gram-negative Bacteria))
   enzyme: dihydroorotate dehydrogenase, encoded by Bradi5g26080
5. 5-phospho-α-D-ribose 1-diphosphate + orotate => orotidine 5'-phosphate + diphosphate (EC 2.4.2.10)
   enzyme: orotate phosphoribosyltransferase, encoded by Bradi2g60926, Bradi2g60932
6. orotidine 5'-phosphate + H+ => UMP + CO2 (EC 4.1.1.23)
   enzyme: orotidine-5'-phosphate decarboxylase, encoded by Bradi2g60926, Bradi2g60932
7. ATP + UMP => ADP + UDP (EC 2.7.4.22, 2.7.4.14)
   enzyme: UMP kinase, encoded by Bradi1g20640, Bradi1g51830, Bradi2g61710, Bradi5g02200, Bradi5g08980
8. ATP + UDP => ADP + UTP (EC 2.7.4.6)
   no enzyme is linked to this step in the database
9. ATP + UTP + L-glutamine + H2O => 2 H+ + ADP + phosphate + CTP + L-glutamate (EC 6.3.4.2)
   enzyme: CTP synthetase, encoded by Bradi2g14730, Bradi2g15810, Bradi2g43640, Bradi2g45390, Bradi4g04870

Genes (17): Bradi2g41480, Bradi3g05360, Bradi3g18990, Bradi2g49710, Bradi5g26080, Bradi2g60926, Bradi2g60932, Bradi1g20640, Bradi1g51830, Bradi2g61710, Bradi5g02200, Bradi5g08980, Bradi2g14730, Bradi2g15810, Bradi2g43640, Bradi2g45390, Bradi4g04870

The pathway described above is: superpathway of pyrimidine ribonucleotides de novo biosynthesis

Identifier: PWY0-162
Synonyms: pyrimidine biosynthesis
Pathway class: Pyrimidine Ribonucleotide De Novo Biosynthesis
Part of: superpathway of pyrimidine deoxyribonucleotides de novo biosynthesis
Sub-pathways: UTP and CTP de novo biosynthesis; UMP biosynthesis I
Linked pathways: L-glutamine -> L-glutamine biosynthesis I; L-aspartate -> L-aspartate biosynthesis; CTP -> UTP and CTP dephosphorylation I -> pyrimidine deoxyribonucleotides de novo biosynthesis I
Evidence in the reference record: computational

Summary (from the reference record of this pathway):
General Background Pyrimidine and purine nucleoside triphosphates are the activated precursors of DNA and RNA. The pyrimidine deoxyribonucleoside triphosphates dCTP and dTTP are incorporated into DNA while the ribonucleoside triphosphates CTP and UTP are incorporated into RNA. In addition, their diphosphates form activated derivatives of other molecules, such as UDP-α-D-glucose, CMP-3-deoxy-β-D-manno-octulosonate and dTDP-α-D-fucopyranose, for use in biosynthesis of polysaccharides, glycoproteins and phospholipids [PMID 9576794, 12369616, 16024685, 16669783]. In addition to de novo biosynthesis, salvage pathways reutilize exogenous free bases and nucleosides and some of the resulting pyrimidine nucleotides can enter the de novo biosynthesis pathways (see pyrimidine ribonucleosides salvage I, pyrimidine nucleobases salvage I and pyrimidine deoxyribonucleosides salvage). The de novo biosynthetic pathways consume relatively large amounts of high energy phosphate and reducing power, and thus organisms prefer to use salvage pathways when possible. However, the de novo biosynthetic pathways are necessary when exogenous precursors are limiting. In order to conserve resources, the de novo pathways are regulated both by allosteric enzymes and at the gene expression level. These essential, evolutionarily conserved biosynthetic and salvage pathways are found in both prokaryotes and eukaryotes. The pyrimidine nucleotide de novo biosynthetic pathway derives in part from the central metabolic precursors oxaloacetate and D-ribose 5-phosphate. L-aspartate, a precursor of pyrimidine ribonucleotides, is derived from oxaloacetate, which is generated in the TCA cycle. About This Pathway The de novo biosynthesis of UMP appears to be one of the most ancient biochemical pathways as it is evolutionary conserved in all species. The pathway converts hydrogencarbonate, L-glutamine, L-aspartate and 5-phospho-α-D-ribose 1-diphosphate (PRPP) to UMP (UMP), a pyrimidine nucleotide that can be subsequently converted to all other pyrimidine nucleotides. The enzyme UMP kinase catalyzes the phosphorylation of UMP to form UDP. The eukaryotic enzyme also catalyzes the phosphorylation of CMP to CDP, and was thus named UMP/CMP kinase [PMID 15604701]. The penultimate enzyme in this pathway, nucleoside diphosphate kinase (NDK), catalyzes a reaction in which the terminal phosphate of a nucleoside triphosphate is transferred to a nucleoside diphosphate - in this case, the transfer of a phosphate from the purine ATP to the pyrimidine UDP, forming UTP. The enzyme has a broad substrate specificity, and is involved in the biosynthesis of several nucleoside-triphosphates, including formation of CTP from CDP. Interconversion between thymidine and cytidine nucleotides is possible only at the level of nucleoside triphosphates, by the glutamine (or ammonia)-dependent enzyme CTP synthase.
